UDP-alpha-D-glucuronate biosynthesis in Faecalibacterium langellae

Class: Nucleotide-sugar biosynthesis. Proteins placed by automatic annotation (unreviewed entries).

Sub-pathway: UDP-alpha-D-glucuronate from UDP-alpha-D-glucose
Step 1 of 1: UDP-glucose 6-dehydrogenase (EC 1.1.1.22). Genes: CGS46_02250 (A0A2A6ZEQ6)
  UDP-alpha-D-glucose + 2 NAD(+) + H2O = UDP-alpha-D-glucuronate + 2 NADH + 3 H(+) [RHEA:23596]
